Nitrogen metabolism in Psychroserpens burtonensis DSM 12212
Subsystem of EMBL GEMs Psychroserpens burtonensis DSM 12212, a genome-scale metabolic model of Psychroserpens burtonensis DSM 12212. It holds 4 reactions and 4 genes.
The model file names no subsystems; reactions are grouped by the subsystem or pathway that their identifiers have in BiGG, VMH, KEGG or MetaCyc, so a group may be only a fragment of its pathway.

- Allantoin + H2O -> Allantoate + H+ in the cytosol. Allantoinase (EC 3.5.2.5), encoded by WP_028872815.1 or WP_037051973.1.
- CO2 + 5,10-Methylenetetrahydrofolate + NADH + Ammonium -> Glycine + NAD+ + 5,6,7,8-Tetrahydrofolate in the cytosol. GLYCL 2 (EC 2.1.2.10), encoded by WP_028873430.1.
- CO2 + H2O <-> Carbonic acid in the cytosol. Carboxylic acid dissociation, encoded by WP_028872979.1.
- 2 H+ + H2O + (-)-Ureidoglycolate -> CO2 + Glyoxylate + 2 Ammonium in the cytosol. Ureidoglycolate hydrolase (EC 3.5.3.19), no gene assigned.

Genes: WP_028872815.1, WP_037051973.1, WP_028873430.1, WP_028872979.1